# RNA processing > organelle machinery > RNA modification > C-to-U RNA editing > PPR-type RNA editing factor activities > RNA editing factor (CRR21)

Organism: Fragaria vesca
Source: MapMan bin assignment (PLAZA 5.0)

Genes assigned to this bin (1):
- FvH4_1g04140

Identifier: 16.11.3.3.4.44
Parent bin: RNA processing > organelle machinery > RNA modification > C-to-U RNA editing > PPR-type RNA editing factor activities
